Pathway: Biosynthesis of unsaturated fatty acids - Sphingobacterium faecium
KEGG pathway sfae01040
Organism: Sphingobacterium faecium (Prokaryotes > Bacteria > Bacteroidota > Sphingobacterium)
The steps and any description are KEGG's general ones. This genome's genes are matched to them by orthology.
Class: Metabolism > Lipid metabolism

## Reactions
* Octadecanoyl-[acyl-carrier protein] => Oleoyl-[acyl-carrier protein]. Octadecanoyl-[acyl-carrier protein] + 2 Reduced ferredoxin + Oxygen + 2 H+ <=> Oleoyl-[acyl-carrier protein] + 2 Oxidized ferredoxin + 2 H2O (R03370, EC 1.14.19.2). Catalysed by acyl-[acyl-carrier protein] desaturase: MUK51_13030.
